oryzalexin D and E biosynthesis

Organism: Miscanthus sinensis
Source: MsinensisCyc enzyme list, placed on PMN pathways by enzyme name (computationally predicted pathway/genome database)

Identifier: PWY-7478
Pathway class: Terpenoid Phytoalexin Biosynthesis
Linked pathways: oryzalexin D -> oryzalexin A, B, and C biosynthesis; ent-sandaracopimaradiene -> diterpene phytoalexins precursors biosynthesis
Expected taxonomic range: Magnoliopsida
Expected taxonomic range: Magnoliopsida
References: PMID 23545218, 16956633, 19662496, 20921179, 18216259, 17456599, 20615111, 15341631, 15542489, 17141283, 17480080, 22247270, 23795884, 22215681

Summary (from the reference record of this pathway):
One of the most important food plants in the world is rice (Orza sativa). It is the staple food for half of the world's population and the principal food crop in the lower-income countries. The plant family Poaceae is considered the main food resource for human diet and three members of that family, i.e. wheat, rice and corn provide 60% of the calories required by humans worldwide. Because of this impact on human society rice has been thoroughly researched, showing that during the process of rice domestication the genome was shaped through numerous artificial and natural selections and introgressions. The two cultivars of Oryza sativa, i.e. indica and japonica are thought to have diverged about 200.000 years ago, before domestication began, and have developed some different traits [PMID 23545218] which also may explain some divergences in the biochemistry of those cultivars [PMID 17456599]. Rice (Oryza sativa) is capable of producing a broad scope of about 15 different types of antimicrobial compounds in response to pathogenic attacks, for instance by the rice blast fungus Magnaporthe oryzae [PMID 16956633, 20615111]. Oryzalexine, like all the other phytoalexins are formed through bicyclyzation of geranylgeranyl diphosphate catalyzed by copalyl/labdadienyl diphosphate synthases (CPS) [PMID 15341631, 15542489] and further rearrangements/cyclization via kaurene synthase like (KSL) proteins (see diterpene phytoalexins precursors biosynthesis) [PMID 17141283]. Oryza sativa has become popular in the emerging theme of genetic clusters [PMID 20921179] which have been reported to be common amongst microbes [PMID 18216259] but are rather rare in plants [PMID 19662496]. The formation of the rice diterpenoid phytoalexins and allelochemicals, including oryzalexine D and E (this pathway) and oryzalexine A, B and C (see oryzalexin A, B, and C biosynthesis) originate from biosynthetic gene clusters on chromosome 2 and 4 [PMID 19662496]. Oryzalexine have been found in rice induced by UV-irradiation and shown to inhibit the spore germination of the blast fungus Pyricularia oryzae. The oryzalexin D and E biosynthesis pathway may proceed via different routes which remain to be verified. Most of the enzymes characterized in rice and involved in the biosynthesis of the various diterpenoid phytoalexins have been codon optimized, N-terminally modified for bacterial expression and introduced to an modular metabolic engineered system in E. coli [PMID 17480080]. The cytochrome P450 dependent diterpene olefin hydroxylase encoded by KOL4 (also referred to as CYP701A8) was shown to hydroxylate the C3α-position of ent-sandaracopimaradiene to form ent-sandaracopimaradien-3β-ol and, but with considerably less efficiency, accept 7β-hydroxy-ent-sandaracopimaradiene forming oryzalexin D in the process [PMID 22247270, 23795884]. The intermediate ent-sandaracopimaradien-3β-ol is substrate for two cytochrome P450 dependent monooxygenases which either hydroxylate at the C9β-position to form oryzalexin E or catalyze the hydroxylation of the C7β-position yielding oryzalexin D. The former reaction is carried out by cytochrome P450 dependent ent-sandaracopimardiene 9β-hydroxylase and the latter by cytochrome P450 dependent ent-sandaracopimardiene 7β-hydroxylase which are multifunctional oxidases also been able to hydroxylate ent-sandaracopimaradiene to form the elusive 7β-hydroxy-ent-sandaracopimaradiene in the possible secondary route towards oryzalexin D [PMID 22215681, 23795884].

Reactions in order:
1. ent-sandaracopimaradiene + a reduced [NADPH-hemoprotein reductase] + dioxygen => ent-sandaracopimaradien-3β-ol + an oxidized [NADPH-hemoprotein reductase] + H2O (EC 1.14.14.70; RXN-15379)
   no enzyme is linked to this step in the database
2. ent-sandaracopimaradien-3β-ol + a reduced [NADPH-hemoprotein reductase] + dioxygen => oryzalexin D + an oxidized [NADPH-hemoprotein reductase] + H2O (EC 1.14.14.123; RXN-15382)
   no enzyme is linked to this step in the database
3. ent-sandaracopimaradien-3β-ol + a reduced [NADPH-hemoprotein reductase] + dioxygen => oryzalexin E + an oxidized [NADPH-hemoprotein reductase] + H2O (EC 1.14.14.122; RXN-15381)
   enzyme: 3alpha-hydroxy-ent-sandaracopimardiene 9beta-monooxygenase, encoded by Misin07G287000, Misin08G140900, MisinT195900, Misin19G278000, Misin04G204100, Misin03G204800, Misin04G088900, Misin04G204000, Misin03G204900, MisinT471700, Misin09G192300
   follows step 1
4. ent-sandaracopimaradiene + a reduced [NADPH-hemoprotein reductase] + dioxygen => 7β-hydroxy-ent-sandaracopimaradiene + an oxidized [NADPH-hemoprotein reductase] + H2O (EC 1.14.14.-; RXN-15394)
   no enzyme is linked to this step in the database
5. 7β-hydroxy-ent-sandaracopimaradiene + a reduced [NADPH-hemoprotein reductase] + dioxygen => oryzalexin D + an oxidized [NADPH-hemoprotein reductase] + H2O (EC 1.14.14.-; RXN-15441)
   no enzyme is linked to this step in the database

Genes (11): Misin07G287000, Misin08G140900, MisinT195900, Misin19G278000, Misin04G204100, Misin03G204800, Misin04G088900, Misin04G204000, Misin03G204900, MisinT471700, Misin09G192300
